GMP biosynthesis in Acrocarpospora pleiomorpha

Class: Purine metabolism. Proteins placed by automatic annotation (unreviewed entries).

Sub-pathway: GMP from XMP (L-Gln route)
Step 1 of 1: GMP synthase (glutamine-hydrolyzing) (EC 6.3.5.2). Genes: guaA (Aple_064330, A0A5M3XQL3)
  XMP + L-glutamine + ATP + H2O = GMP + L-glutamate + AMP + diphosphate + 2 H(+) [RHEA:11680]
